Organism: Serendipita indica DSM 11827. Proteins placed by automatic annotation (unreviewed entries).

Other members. Genes: PIIN_01955 (G4T9T4), PIIN_00554 (G4U2R9)

Pathway: selenocysteinyl-tRNA(Sec) biosynthesis (aminoacyl-trna biosynthesis) in Serendipita indica DSM 11827.
